Organism: Phaeodactylibacter luteus. Proteins placed by automatic annotation (unreviewed entries).

Sub-pathway: IMP from 5-formamido-1-(5-phospho-D-ribosyl)imidazole-4-carboxamide
Step 1 of 1: IMP cyclohydrolase (EC 3.5.4.10); phosphoribosylaminoimidazolecarboxamide formyltransferase (EC 2.1.2.3). Genes: purH (FRY97_04100, A0A5C6RZJ8)
  IMP + H2O = 5-formamido-1-(5-phospho-D-ribosyl)imidazole-4-carboxamide [RHEA:18445]
  (6R)-10-formyltetrahydrofolate + 5-amino-1-(5-phospho-beta-D-ribosyl)imidazole-4-carboxamide = 5-formamido-1-(5-phospho-D-ribosyl)imidazole-4-carboxamide + (6S)-5,6,7,8-tetrahydrofolate [RHEA:22192]

Sub-pathway: N(1)-(5-phospho-D-ribosyl)glycinamide from 5-phospho-alpha-D-ribose 1-diphosphate
Step 2 of 2: phosphoribosylamine--glycine ligase (EC 6.3.4.13). Genes: purD (FRY97_10515, A0A5C6RM99)
  5-phospho-beta-D-ribosylamine + glycine + ATP = N(1)-(5-phospho-beta-D-ribosyl)glycinamide + ADP + phosphate + H(+) [RHEA:17453]

Sub-pathway: N(2)-formyl-N(1)-(5-phospho-D-ribosyl)glycinamide from N(1)-(5-phospho-D-ribosyl)glycinamide (10-formyl THF route)
Step 1 of 1: phosphoribosylglycinamide formyltransferase 1 (EC 2.1.2.2). Genes: purN (FRY97_13690, A0A5C6RKS8)
  N(1)-(5-phospho-beta-D-ribosyl)glycinamide + (6R)-10-formyltetrahydrofolate = N(2)-formyl-N(1)-(5-phospho-beta-D-ribosyl)glycinamide + (6S)-5,6,7,8-tetrahydrofolate + H(+) [RHEA:15053]

Sub-pathway: 5-amino-1-(5-phospho-D-ribosyl)imidazole from N(2)-formyl-N(1)-(5-phospho-D-ribosyl)glycinamide
Step 1 of 2: phosphoribosylformylglycinamidine synthase (EC 6.3.5.3). Genes: purL (FRY97_08550, A0A5C6RNT0)
  N(2)-formyl-N(1)-(5-phospho-beta-D-ribosyl)glycinamide + L-glutamine + ATP + H2O = 2-formamido-N(1)-(5-O-phospho-beta-D-ribosyl)acetamidine + L-glutamate + ADP + phosphate + H(+) [RHEA:17129]
Step 2 of 2: phosphoribosylformylglycinamidine cyclo-ligase (EC 6.3.3.1). Genes: FRY97_17765 (A0A5C6RH92)
  2-formamido-N(1)-(5-O-phospho-beta-D-ribosyl)acetamidine + ATP = 5-amino-1-(5-phospho-beta-D-ribosyl)imidazole + ADP + phosphate + H(+) [RHEA:23032]

Sub-pathway: 5-amino-1-(5-phospho-D-ribosyl)imidazole-4-carboxylate from 5-amino-1-(5-phospho-D-ribosyl)imidazole (N5-CAIR route)
Step 1 of 2: 5-(carboxyamino)imidazole ribonucleotide synthase (EC 6.3.4.18). Genes: purK (FRY97_14500, A0A5C6RJI3)
  5-amino-1-(5-phospho-beta-D-ribosyl)imidazole + hydrogencarbonate + ATP = 5-carboxyamino-1-(5-phospho-D-ribosyl)imidazole + ADP + phosphate + 2 H(+) [RHEA:19317]
Step 2 of 2: 5-(carboxyamino)imidazole ribonucleotide mutase (EC 5.4.99.18). Genes: purE (FRY97_19305, A0A5C6RIA8)
  5-carboxyamino-1-(5-phospho-D-ribosyl)imidazole + H(+) = 5-amino-1-(5-phospho-D-ribosyl)imidazole-4-carboxylate [RHEA:13193]

Sub-pathway: 5-amino-1-(5-phospho-D-ribosyl)imidazole-4-carboxamide from 5-amino-1-(5-phospho-D-ribosyl)imidazole-4-carboxylate
Step 1 of 2: phosphoribosylaminoimidazolesuccinocarboxamide synthase (EC 6.3.2.6). Genes: purC (FRY97_11310, A0A5C6RLT9)
  5-amino-1-(5-phospho-D-ribosyl)imidazole-4-carboxylate + L-aspartate + ATP = (2S)-2-[5-amino-1-(5-phospho-beta-D-ribosyl)imidazole-4-carboxamido]succinate + ADP + phosphate + 2 H(+) [RHEA:22628]
Step 2 of 2: adenylosuccinate lyase (EC 4.3.2.2). Genes: purB (FRY97_12485, A0A5C6RKK3)
  N(6)-(1,2-dicarboxyethyl)-AMP = fumarate + AMP [RHEA:16853]
  (2S)-2-[5-amino-1-(5-phospho-beta-D-ribosyl)imidazole-4-carboxamido]succinate = 5-amino-1-(5-phospho-beta-D-ribosyl)imidazole-4-carboxamide + fumarate [RHEA:23920]

Sub-pathway: formate from 10-formyl-5,6,7,8-tetrahydrofolate
Step 1 of 1: formyltetrahydrofolate deformylase (EC 3.5.1.10). Genes: purU (FRY97_19530, A0A5C6RGW9)
  (6R)-10-formyltetrahydrofolate + H2O = (6S)-5,6,7,8-tetrahydrofolate + formate + H(+) [RHEA:19833]

Pathway: IMP biosynthesis via de novo pathway (purine metabolism) in Phaeodactylibacter luteus.
